Organism: Streptococcus troglodytae. Proteins placed by automatic annotation (unreviewed entries).

Sub-pathway: L-glutamate 5-semialdehyde from L-glutamate
Step 1 of 2: glutamate 5-kinase (EC 2.7.2.11). Genes: proB (SRT_16660, A0A1L7LL48)
  L-glutamate + ATP = L-glutamyl 5-phosphate + ADP [RHEA:14877]
Step 2 of 2: glutamate-5-semialdehyde dehydrogenase (EC 1.2.1.41). Genes: proA (SRT_16650, A0A1L7LL88)
  L-glutamate 5-semialdehyde + phosphate + NADP(+) = L-glutamyl 5-phosphate + NADPH + H(+) [RHEA:19541]

Sub-pathway: L-proline from L-glutamate 5-semialdehyde
Step 1 of 1: pyrroline-5-carboxylate reductase (EC 1.5.1.2). Genes: proC (SRT_02070, A0A1L7LH63)
  L-proline + NAD(+) = (S)-1-pyrroline-5-carboxylate + NADH + 2 H(+) [RHEA:14105]
  L-proline + NADP(+) = (S)-1-pyrroline-5-carboxylate + NADPH + 2 H(+) [RHEA:14109]

Pathway: L-proline biosynthesis (amino-acid biosynthesis) in Streptococcus troglodytae.
